Organism: Agromyces aureus AR33, genome GCF_001660485.1 (Actinomycetota); 4 of 7 orthologous groups of one pathway present.

- Dcd, dCTP deaminase (COG0717; EC 3.5.4.13): ATC03_RS19185 (WP_067880724.1, 201 aa)
  dCTP + H2O + H(+) = dUTP + NH4(+)
- Dut, dUTP pyrophosphatase (dUTPase) (COG0756; EC 3.6.1.23): ATC03_RS09230 (WP_067875955.1, 152 aa)
  dUTP + H2O = dUMP + diphosphate + H(+)
- ThyA, Thymidylate synthase (COG0207; EC 2.1.1.45): ATC03_RS12740 (WP_067877675.1, 269 aa)
  dUMP + (6R)-5,10-methylene-5,6,7,8-tetrahydrofolate = 7,8-dihydrofolate + dTMP
- Tmk, Thymidylate kinase (COG0125; EC 2.7.4.9): ATC03_RS14950 (WP_067878757.1, 206 aa)
  dTMP + ATP = dTDP + ADP
Not found in this genome: NrdD (COG1328), Dut2 (COG4508), ThyX (COG1351)

Pathway or system: Thymidylate biosynthesis.
